Pathway: Butanoate metabolism - Gordonia mangrovi
KEGG pathway gmg00650
Organism: Gordonia mangrovi (Prokaryotes > Bacteria > Actinomycetota > Gordonia)
Projected from a reference pathway through KEGG orthologs, so not all of it need apply to this organism.
Class: Metabolism > Carbohydrate metabolism

[GABA (gamma-Aminobutyrate) shunt (module M00027, complete in this genome)]
(1) L-Glutamate => 4-Aminobutanoate. L-Glutamate <=> 4-Aminobutanoate + CO2 (R00261, EC 4.1.1.15). Catalysed by glutamate decarboxylase: NWF22_02095.
(2) 4-Aminobutanoate <=> Succinate semialdehyde. 4-Aminobutanoate + 2-Oxoglutarate <=> Succinate semialdehyde + L-Glutamate (R01648, EC 2.6.1.19). Catalysed by 4-aminobutyrate aminotransferase: NWF22_06850; 4-aminobutyrate aminotransferase / (S)-3-amino-2-methylpropionate transaminase / 5-aminovalerate transaminase: gabT (NWF22_05650).
(3) Succinate semialdehyde => Succinate. Succinate semialdehyde + NAD+ + H2O <=> Succinate + NADH + H+ (R00713, EC 1.2.1.16). Catalysed by succinate-semialdehyde dehydrogenase / glutarate-semialdehyde dehydrogenase: NWF22_05655, NWF22_06860, NWF22_10425, NWF22_10610, NWF22_14870. Alternatively: Succinate semialdehyde + NADP+ + H2O <=> Succinate + NADPH + H+ (R00714, EC 1.2.1.16, 1.2.1.79). Catalysed by succinate-semialdehyde dehydrogenase / glutarate-semialdehyde dehydrogenase: NWF22_05655, NWF22_06860, NWF22_10425, NWF22_10610, NWF22_14870.

[Further reactions]
* Acetyl-CoA <=> Acetoacetyl-CoA. 2 Acetyl-CoA <=> CoA + Acetoacetyl-CoA (R00238, EC 2.3.1.9). Catalysed by acetyl-CoA C-acetyltransferase: NWF22_01705, NWF22_06355, NWF22_12735, NWF22_13110, NWF22_14700, NWF22_16125, NWF22_16515, NWF22_17185, NWF22_18450, NWF22_19805.
* (S)-3-Hydroxy-3-methylglutaryl-CoA => Acetoacetate + Acetyl-CoA. (S)-3-Hydroxy-3-methylglutaryl-CoA <=> Acetyl-CoA + Acetoacetate (R01360, EC 4.1.3.4). Catalysed by hydroxymethylglutaryl-CoA lyase: NWF22_08635.
* Acetoacetate <=> Acetoacetyl-CoA. Succinyl-CoA + Acetoacetate <=> Succinate + Acetoacetyl-CoA (R00410, EC 2.8.3.5). Catalysed by 3-oxoacid CoA-transferase subunit A: NWF22_14415, NWF22_17195; 3-oxoacid CoA-transferase subunit B: NWF22_14410, NWF22_17200.
* Acetoacetate => Acetoacetyl-CoA. ATP + Acetoacetate + CoA <=> AMP + Diphosphate + Acetoacetyl-CoA (R01357, EC 6.2.1.16). Catalysed by acetoacetyl-CoA synthetase: NWF22_17650.
* Propan-2-ol <=> Acetone. Propan-2-ol + NAD+ <=> Acetone + NADH + H+ (R10703, EC 1.1.1.-). Catalysed by alcohol dehydrogenase: NWF22_17515; NAD+-dependent secondary alcohol dehydrogenase Adh1: NWF22_02600.
* Methyl acetate => Methanol. Methyl acetate + H2O <=> Acetate + Methanol (R10705, EC 3.1.1.114). Catalysed by methyl acetate hydrolase: NWF22_02565.
* Succinate <=> Fumarate. Quinone + Succinate <=> Hydroquinone + Fumarate (R02164, EC 1.3.5.1). Catalysed by succinate dehydrogenase flavoprotein subunit: sdhA (NWF22_19045), NWF22_24080; succinate dehydrogenase iron-sulfur subunit: NWF22_19040, NWF22_24075; succinate dehydrogenase cytochrome b subunit: sdhC (NWF22_19055); succinate dehydrogenase membrane anchor subunit: NWF22_19050.
* (R)-Malate <=> Pyruvate. (R)-Malate + NAD+ <=> Pyruvate + CO2 + NADH + H+ (R00215, EC 1.1.1.83). Catalysed by tartrate dehydrogenase/decarboxylase / D-malate dehydrogenase: NWF22_12095.
* Pyruvate => Acetyl-CoA. Acetyl-CoA + Formate <=> CoA + Pyruvate (R00212, EC 2.3.1.54). Catalysed by formate C-acetyltransferase: pflB (NWF22_07585).
* Pyruvate => (S)-2-Acetolactate. (S)-2-Acetolactate + CO2 <=> 2 Pyruvate (R00226, EC 2.2.1.6). Catalysed by acetolactate synthase I/II/III large subunit: NWF22_01185, NWF22_17355; acetolactate synthase I/III small subunit: ilvN (NWF22_01180).
* Butanal => Butanoyl-CoA. Butanal + CoA + NAD+ <=> Butanoyl-CoA + NADH + H+ (R01172, EC 1.2.1.10). Catalysed by acetaldehyde dehydrogenase: NWF22_15355.
* Crotonoyl-CoA <=> (S)-3-Hydroxybutanoyl-CoA. (S)-3-Hydroxybutanoyl-CoA <=> Crotonoyl-CoA + H2O (R03026, EC 4.2.1.17). Catalysed by enoyl-CoA hydratase: NWF22_01360, NWF22_15270; 3-hydroxyacyl-CoA dehydrogenase / enoyl-CoA hydratase / 3-hydroxybutyryl-CoA epimerase: NWF22_12740.
* (S)-3-Hydroxybutanoyl-CoA <=> Acetoacetyl-CoA. (S)-3-Hydroxybutanoyl-CoA + NAD+ <=> Acetoacetyl-CoA + NADH + H+ (R01975, EC 1.1.1.35). Catalysed by 3-hydroxyacyl-CoA dehydrogenase / enoyl-CoA hydratase / 3-hydroxybutyryl-CoA epimerase: NWF22_12740.
* (S)-3-Hydroxybutanoyl-CoA <=> Acetoacetyl-CoA. (S)-3-Hydroxybutanoyl-CoA + NADP+ <=> Acetoacetyl-CoA + NADPH + H+ (R01976, EC 1.1.1.157). Catalysed by 3-hydroxybutyryl-CoA dehydrogenase: NWF22_13950, NWF22_22760.
* (S)-3-Hydroxybutanoyl-CoA <=> (R)-3-Hydroxybutanoyl-CoA (R03276, EC 5.1.2.3). Catalysed by 3-hydroxyacyl-CoA dehydrogenase / enoyl-CoA hydratase / 3-hydroxybutyryl-CoA epimerase: NWF22_12740.
* (R)-3-Hydroxybutanoyl-CoA <=> Poly-beta-hydroxybutyrate. n (R)-3-Hydroxybutanoyl-CoA <=> Poly-beta-hydroxybutyrate + n CoA (R04254, EC 2.3.1.304). Catalysed by poly[(R)-3-hydroxyalkanoate] polymerase subunit PhaC: NWF22_12165.
* Maleic acid <=> Fumarate (R01087, EC 5.2.1.1). Catalysed by maleate isomerase: NWF22_06915, NWF22_10285.
* Propane => Propan-2-ol. Propane + NADH + H+ + Oxygen <=> Propan-2-ol + NAD+ + H2O (R10702, EC 1.14.13.227). Catalysed by propane 2-monooxygenase large subunit: NWF22_02570; propane 2-monooxygenase small subunit: NWF22_02580; propane monooxygenase reductase component: NWF22_02575; propane monooxygenase coupling protein: NWF22_02585.

[Compounds on the reference map, across all species]
Pyruvate; Acetyl-CoA; L-Glutamate; 2-Oxoglutarate; Succinate; Succinyl-CoA; Fumarate; Methanol; Butanoyl-CoA; Acetoacetate; Acetone; Succinate semialdehyde; Butanoic acid; Acetoacetyl-CoA; 4-Aminobutanoate; (S)-3-Hydroxy-3-methylglutaryl-CoA; (R)-Malate; Diacetyl; (R)-Acetoin; Crotonoyl-CoA; 4-Hydroxybutanoic acid; (R)-3-Hydroxybutanoate; (S)-3-Hydroxybutanoyl-CoA; Maleic acid; Butanal; (S)-Acetoin; Propan-2-ol; Vinylacetyl-CoA; Glutaconyl-1-CoA; Butanoylphosphate; 2-Hydroxyglutarate; (R,R)-Butane-2,3-diol; (S,S)-Butane-2,3-diol; 2-Hydroxyglutaryl-CoA; (R)-3-Hydroxybutanoyl-CoA; (R)-3-((R)-3-Hydroxybutanoyloxy)butanoate; (S)-2-Acetolactate; 1-Butanol; Poly-beta-hydroxybutyrate; 3-Butynoate; 3-Butyn-1-al; 3-Butyn-1-ol; 4-Hydroxybutyryl-CoA; Methyl acetate; meso-2,3-Butanediol; Propane; Butane

[Modules complete in this genome]
* GABA (gamma-Aminobutyrate) shunt (M00027)

[Related pathways]
* Glycolysis / Gluconeogenesis; Citrate cycle (TCA cycle); Alanine, aspartate and glutamate metabolism; Arginine and proline metabolism; Pyruvate metabolism; Vitamin B6 metabolism
